Organism: Oropetium thomaeum
Source: PlantRegMap
Method: promoter scan with the factor's binding motif, no further support

Genes with the motif in their promoter (316):
Oropetium_20150105_00116, Oropetium_20150105_00144, Oropetium_20150105_00173, Oropetium_20150105_00367, Oropetium_20150105_00566, Oropetium_20150105_00884, Oropetium_20150105_01054, Oropetium_20150105_01095, Oropetium_20150105_01096, Oropetium_20150105_01123, Oropetium_20150105_01323, Oropetium_20150105_01326, Oropetium_20150105_01328, Oropetium_20150105_01471, Oropetium_20150105_01545, Oropetium_20150105_01687, Oropetium_20150105_01766, Oropetium_20150105_01788, Oropetium_20150105_01913, Oropetium_20150105_01939, Oropetium_20150105_01944, Oropetium_20150105_01961, Oropetium_20150105_01974, Oropetium_20150105_02290, Oropetium_20150105_02317,
Oropetium_20150105_02370, Oropetium_20150105_02495, Oropetium_20150105_02516, Oropetium_20150105_02526, Oropetium_20150105_02608, Oropetium_20150105_02824, Oropetium_20150105_02828, Oropetium_20150105_03018, Oropetium_20150105_03020, Oropetium_20150105_03145, Oropetium_20150105_03165, Oropetium_20150105_03195, Oropetium_20150105_03227, Oropetium_20150105_03313, Oropetium_20150105_03325, Oropetium_20150105_03331, Oropetium_20150105_03451, Oropetium_20150105_03480, Oropetium_20150105_03781, Oropetium_20150105_03782, Oropetium_20150105_03825, Oropetium_20150105_04065, Oropetium_20150105_04073, Oropetium_20150105_04076, Oropetium_20150105_04249,
Oropetium_20150105_04265, Oropetium_20150105_04268, Oropetium_20150105_04269, Oropetium_20150105_04386, Oropetium_20150105_04406, Oropetium_20150105_04418, Oropetium_20150105_04731, Oropetium_20150105_04822, Oropetium_20150105_04847, Oropetium_20150105_04865, Oropetium_20150105_05156, Oropetium_20150105_05312, Oropetium_20150105_05641, Oropetium_20150105_05675, Oropetium_20150105_05836, Oropetium_20150105_05858, Oropetium_20150105_05973, Oropetium_20150105_05985, Oropetium_20150105_06208, Oropetium_20150105_06352, Oropetium_20150105_06397, Oropetium_20150105_06407, Oropetium_20150105_06471, Oropetium_20150105_06533, Oropetium_20150105_06604,
Oropetium_20150105_06627, Oropetium_20150105_06682, Oropetium_20150105_06728, Oropetium_20150105_06733, Oropetium_20150105_06737, Oropetium_20150105_06780, Oropetium_20150105_06783, Oropetium_20150105_06840, Oropetium_20150105_06957, Oropetium_20150105_07080, Oropetium_20150105_07096, Oropetium_20150105_07108, Oropetium_20150105_07115, Oropetium_20150105_07123, Oropetium_20150105_07170, Oropetium_20150105_07201, Oropetium_20150105_07314, Oropetium_20150105_07333, Oropetium_20150105_07336, Oropetium_20150105_07477, Oropetium_20150105_07479, Oropetium_20150105_07578, Oropetium_20150105_07579, Oropetium_20150105_07580, Oropetium_20150105_07614,
Oropetium_20150105_07770, Oropetium_20150105_08050, Oropetium_20150105_08071, Oropetium_20150105_08235, Oropetium_20150105_08245, Oropetium_20150105_08263, Oropetium_20150105_08329, Oropetium_20150105_08686, Oropetium_20150105_08756, Oropetium_20150105_08783, Oropetium_20150105_08850, Oropetium_20150105_08872, Oropetium_20150105_08933, Oropetium_20150105_09122, Oropetium_20150105_09180, Oropetium_20150105_09283, Oropetium_20150105_09412, Oropetium_20150105_09724, Oropetium_20150105_09767, Oropetium_20150105_09890, Oropetium_20150105_09981, Oropetium_20150105_10141, Oropetium_20150105_10145, Oropetium_20150105_10149, Oropetium_20150105_10330,
Oropetium_20150105_10471, Oropetium_20150105_10478, Oropetium_20150105_10537, Oropetium_20150105_10777, Oropetium_20150105_10893, Oropetium_20150105_10990, Oropetium_20150105_11070, Oropetium_20150105_11161, Oropetium_20150105_11208, Oropetium_20150105_11211, Oropetium_20150105_11326, Oropetium_20150105_11599, Oropetium_20150105_11622, Oropetium_20150105_11683, Oropetium_20150105_11758, Oropetium_20150105_11879, Oropetium_20150105_12015, Oropetium_20150105_12353, Oropetium_20150105_12414, Oropetium_20150105_12586, Oropetium_20150105_12921, Oropetium_20150105_12929, Oropetium_20150105_13117, Oropetium_20150105_13261, Oropetium_20150105_13272,
Oropetium_20150105_13289, Oropetium_20150105_13304, Oropetium_20150105_13433, Oropetium_20150105_13486, Oropetium_20150105_13538, Oropetium_20150105_13549, Oropetium_20150105_13618, Oropetium_20150105_13703, Oropetium_20150105_13731, Oropetium_20150105_13733, Oropetium_20150105_13887, Oropetium_20150105_13897, Oropetium_20150105_13920, Oropetium_20150105_14058, Oropetium_20150105_14082, Oropetium_20150105_14091, Oropetium_20150105_14094, Oropetium_20150105_14154, Oropetium_20150105_14226, Oropetium_20150105_14255, Oropetium_20150105_14285, Oropetium_20150105_14306, Oropetium_20150105_14347, Oropetium_20150105_14417, Oropetium_20150105_14443,
Oropetium_20150105_14516, Oropetium_20150105_14652, Oropetium_20150105_14657, Oropetium_20150105_14948, Oropetium_20150105_14979, Oropetium_20150105_15085, Oropetium_20150105_15275, Oropetium_20150105_15300, Oropetium_20150105_15491, Oropetium_20150105_15571, Oropetium_20150105_15588, Oropetium_20150105_15593, Oropetium_20150105_15605, Oropetium_20150105_15610, Oropetium_20150105_15657, Oropetium_20150105_15831, Oropetium_20150105_15832, Oropetium_20150105_15901, Oropetium_20150105_15915, Oropetium_20150105_15997, Oropetium_20150105_16006, Oropetium_20150105_16019, Oropetium_20150105_16025, Oropetium_20150105_16043, Oropetium_20150105_16056,
Oropetium_20150105_16126, Oropetium_20150105_16188, Oropetium_20150105_16213, Oropetium_20150105_16260, Oropetium_20150105_16474, Oropetium_20150105_16600, Oropetium_20150105_16968, Oropetium_20150105_17022, Oropetium_20150105_17094, Oropetium_20150105_17107, Oropetium_20150105_17278, Oropetium_20150105_17279, Oropetium_20150105_17341, Oropetium_20150105_17400, Oropetium_20150105_17506, Oropetium_20150105_17817, Oropetium_20150105_17918, Oropetium_20150105_17947, Oropetium_20150105_17949, Oropetium_20150105_18367, Oropetium_20150105_18468, Oropetium_20150105_18612, Oropetium_20150105_18656, Oropetium_20150105_18901, Oropetium_20150105_18925,
Oropetium_20150105_18985, Oropetium_20150105_19084, Oropetium_20150105_19213, Oropetium_20150105_19290, Oropetium_20150105_19316, Oropetium_20150105_19332, Oropetium_20150105_19414, Oropetium_20150105_19439, Oropetium_20150105_19548, Oropetium_20150105_19771, Oropetium_20150105_19851, Oropetium_20150105_19852, Oropetium_20150105_19878, Oropetium_20150105_20160, Oropetium_20150105_20161, Oropetium_20150105_20272, Oropetium_20150105_20277, Oropetium_20150105_20325, Oropetium_20150105_20343, Oropetium_20150105_20402, Oropetium_20150105_20482, Oropetium_20150105_20582, Oropetium_20150105_20697, Oropetium_20150105_20744, Oropetium_20150105_20745,
Oropetium_20150105_21029, Oropetium_20150105_21152, Oropetium_20150105_21164, Oropetium_20150105_21266, Oropetium_20150105_21495, Oropetium_20150105_21536, Oropetium_20150105_21777, Oropetium_20150105_21893, Oropetium_20150105_22080, Oropetium_20150105_22189, Oropetium_20150105_22229, Oropetium_20150105_22497, Oropetium_20150105_22569, Oropetium_20150105_22704, Oropetium_20150105_22897, Oropetium_20150105_23233, Oropetium_20150105_23412, Oropetium_20150105_23456, Oropetium_20150105_23522, Oropetium_20150105_23584, Oropetium_20150105_23730, Oropetium_20150105_23780, Oropetium_20150105_23830, Oropetium_20150105_23950, Oropetium_20150105_23976,
Oropetium_20150105_23978, Oropetium_20150105_24211, Oropetium_20150105_24348, Oropetium_20150105_24490, Oropetium_20150105_24641, Oropetium_20150105_24679, Oropetium_20150105_24862, Oropetium_20150105_24863, Oropetium_20150105_25100, Oropetium_20150105_25138, Oropetium_20150105_25200, Oropetium_20150105_25473, Oropetium_20150105_25501, Oropetium_20150105_25584, Oropetium_20150105_25746, Oropetium_20150105_25903, Oropetium_20150105_26032, Oropetium_20150105_26167, Oropetium_20150105_26407, Oropetium_20150105_26468, Oropetium_20150105_26572, Oropetium_20150105_26637, Oropetium_20150105_26638, Oropetium_20150105_26728, Oropetium_20150105_26847,
Oropetium_20150105_26936, Oropetium_20150105_26942, Oropetium_20150105_27064, Oropetium_20150105_27135, Oropetium_20150105_27139, Oropetium_20150105_27180, Oropetium_20150105_27353, Oropetium_20150105_27354, Oropetium_20150105_27675, Oropetium_20150105_27685, Oropetium_20150105_27695, Oropetium_20150105_27892, Oropetium_20150105_28034, Oropetium_20150105_28096, Oropetium_20150105_28288, Oropetium_20150105_28439

Regulon: Oropetium_20150105_13009 targets
